signalling > phosphinositides;minor CHO metabolism > myo-inositol;protein > postranslational modification > kinase
Chlamydomonas reinhardtii, MapMan bin assignment (MapMan 3, JGI v5.5)

Parent bin: signalling > phosphinositides;minor CHO metabolism > myo-inositol;protein > postranslational modification

Genes assigned to this bin (1):
- CHLRE_02g088750v5 (uncharacterized protein)
